One subsystem of Roseitalea-porphyridii (paromita98/RECONSTRUCTION-OF-GENOME-SCALE-METABOLIC-MODEL), a genome-scale metabolic model of Roseitalea porphyridii: 3 reactions.

1. acetyl-CoA:phosphate acetyltransferase, EC 2.3.1.8
   Phosphate + Acetyl-CoA <=> CoA + Acetylphosphate  (cytosol)

2. sulfopyruvate carboxy-lyase, EC 4.1.1.79
   H+ + 3-Sulfopyruvate => CO2 + Sulfoacetaldehyde  (cytosol)

3. acetyl-phosphate:sulfite S-acetyltransferase (acyl-phosphate hydrolysing, 2-oxoethyl-forming), EC 2.3.3.15, 4.4.1.12
   Phosphate + Sulfoacetaldehyde => Acetylphosphate + Sulfite  (cytosol)

Subsystem: sulfolactate degradation II